pyridoxal 5'-phosphate salvage I

Organism: Brassica rapa ssp. Pekinensis
Source: ChinesecabbageCyc enzyme list, placed on PMN pathways by enzyme name (computationally predicted pathway/genome database)

Identifier: PLPSAL-PWY
Synonyms: vitamin B6 salvage I
Pathway class: Vitamin B6 Biosynthesis
Evidence in the reference record: experimental

Summary (from the reference record of this pathway):
General background: Vitamin B6 (VB6) exists in various forms such as the vitamers pyridoxal, pyridoxine and pyridoxamine from which the corresponding phosphorylated derivatives are formed. The active form of vitamin B6, i.e. pyridoxal 5'-phosphate (PLP) is metabolized via two pathways, the de novo biosynthetic pathway and the salvage pathway (this pathway) [PMID 16157873] [PMID 17512961]. VB6 is of essential importance for the survival of any organism as it acts as coenzyme for many enzymes (e.g. transaminases, decarboxylases, dehydratases, racemases) involved in the metabolism of amino acids [PMID 2192609]. In addition, VB6 has been shown to possess a perceived anti-oxidative property which biological significance however remains to be determined [PMID 10687384]. Animals do not have the metabolic ability to biosynthesize VB6 and have to intake the vitamin in their diet. It has been a subject of research to evaluate the evolution of the biosynthesis of vitamin B6 and derivatives in eubacteria, archaebacteria, and eukaryotes indicating the dynamic nature of this pathway, retention of enzymes/reactions involved in the interconversion of a range of vitamers [PMID 10024608] and the resulting differentiation of heterotrophy among the various species [PMID 15483325]. About the pathway: The pyridoxal 5'-phosphate salvage pathway comprises two main reactions catalyzed by pyridoxal kinase (PK) and pyridoxine 5'-phosphate oxidase (PPOX). The former enzyme catalyzes the transfer of a phosphate group from ATP to the 5-hydroxyl group of the B6 vitamers pyridoxal, pyridoxine and pyridoxamine, hence creating either the final pyridoxal 5'-phosphate (PLP) or the phosphorylated intermediates of pyridoxine and pyridoxamine. The enzyme has been isolated from and partially characterized in Arabidopsis thaliana being shown a close similarity to the structure of the mammalian counterpart enzyme [PMID 12244454]. In addition, pyridoxal kinase from Arabidopsis also was shown to contribute to the regulation of Na(+) and K(+) homeostasis [PMID 11910005] and root hair development in Arabidopsis [PMID 12068103]. The 5'-phosphorylated intermediates of pyridoxine and pyridoxamine are substrates for the bifunctional pyridoxine (pyridoxamine) 5'-phosphate oxidase (PPOX) catalyzing their oxidative conversion to pyridoxal 5'-phosphate (PLP). Two isoforms of this enzyme had been partially purified and characterized from wheat expressing different preferences for either pyridoxine 5'- phosphate alone or for both pyridoxine and pyridoxamine 5'-phosphate [PMID 7138019]. The gene encoding PPOX has also been cloned from Arabidopsis, recombinant expressed and partially characterized. In contrary to pyridoxal kinase (PK) predicted to be a cytosolic protein [PMID 12068103] the gene encoding pyridoxine (pyridoxamine) 5'-phosphate oxidase carries a N-terminal plastidial targeting signal [PMID 17224143].

Steps:
1. H+ + NADPH + pyridoxal <=> NADP+ + pyridoxine (EC 1.1.1.65; PYRIDOXINE-4-DEHYDROGENASE-RXN)
   enzyme: pyridoxine 4-dehydrogenase, encoded by BRAA10G012170.3.5C, BRAA07G018900.3.5C, BRAA08G034440.3.5C
2. ATP + pyridoxine => H+ + ADP + pyridoxine 5'-phosphate (EC 2.7.1.35; PNKIN-RXN)
   no enzyme is linked to this step in the database
3. dioxygen + pyridoxine 5'-phosphate => hydrogen peroxide + pyridoxal 5'-phosphate (EC 1.4.3.5; PNPOXI-RXN)
   enzyme: pyridoxine 5'-phosphate oxidase, encoded by BRAA03G026310.3.5C, BRAA04G033280.3.5C
4. ATP + pyridoxamine => H+ + ADP + pyridoxamine 5'-phosphate (EC 2.7.1.35; PYRAMKIN-RXN)
   no enzyme is linked to this step in the database
5. dioxygen + H2O + pyridoxamine 5'-phosphate => ammonium + hydrogen peroxide + pyridoxal 5'-phosphate (EC 1.4.3.5; PMPOXI-RXN)
   enzyme: pyridoxamine 5'-phosphate oxidase, encoded by BRAA03G026310.3.5C, BRAA04G033280.3.5C
6. pyridoxal + ATP => pyridoxal 5'-phosphate + H+ + ADP (EC 2.7.1.35; PYRIDOXKIN-RXN)
   enzyme: pyridoxal kinase, encoded by BRAA04G011450.3.5C

Genes (6): BRAA10G012170.3.5C, BRAA07G018900.3.5C, BRAA08G034440.3.5C, BRAA03G026310.3.5C, BRAA04G033280.3.5C, BRAA04G011450.3.5C
